FMN biosynthesis in Sinimarinibacterium flocculans

Class: Cofactor biosynthesis. Proteins placed by automatic annotation (unreviewed entries).

Sub-pathway: FMN from riboflavin (ATP route)
Step 1 of 1: riboflavin kinase (EC 2.7.1.26); FAD synthase (EC 2.7.7.2). Genes: C8D93_104112 (A0A318EA26)
  riboflavin + ATP = FMN + ADP + H(+) [RHEA:14357]
  FMN + ATP + H(+) = FAD + diphosphate [RHEA:17237]
